Organism: Coffea canephora
Source: MapMan bin assignment (PLAZA 5.0)

Genes assigned to this bin (2):
- Cc05_g02510
- Cc07_g10850

MapMan bin: Chromatin organisation > nucleosome remodeling > SWR1 chromatin remodeling complex > component SWC6
Identifier: 12.4.4.3
Parent bin: Chromatin organisation > nucleosome remodeling > SWR1 chromatin remodeling complex
